NADH dehydrogenase in Psychrobacillus glaciei PB01

Genome GCF_008973485.1 (Bacilli); 2 of 15 orthologous groups present.

- NuoL, Membrane H+-translocase/NADH:ubiquinone oxidoreductase subunit 5 (chain L)/Multisubunit Na+/H+ antiporter, MnhA subunit (COG1009; EC 7.1.1.2): PB01_RS13665 (WP_151700707.1, 810 aa)
- NuoI, Formate hydrogenlyase subunit 6/NADH:ubiquinone oxidoreductase 23 kD subunit (chain I) (COG1143; EC 7.1.1.2): PB01_RS10475 (WP_151700162.1, 77 aa)
Not found in this genome: NuoB (COG0377), NuoD (COG0649), NuoK (COG0713), NuoA (COG0838), NuoJ (COG0839), NuoC (COG0852), NuoH (COG1005), NuoN (COG1007), NuoM (COG1008), NuoG (COG1034), NuoF (COG1894), NuoE (COG1905), NDUFA12 (COG3761)
